One subsystem of Gut microbiome atlas model msp_1326, a genome-scale metabolic model of unclassified Mitsuokella (metagenomic species pangenome msp_1326): 12 reactions.
The model file names no subsystems; reactions are grouped by the subsystem or pathway that their identifiers have in BiGG, VMH, KEGG or MetaCyc, so a group may be only a fragment of its pathway.

reaction | equation | compartment | EC | gene rule | PMID
NAD+ phosphohydrolase | H2O + NAD -> AMP + Nicotinamide ribonucleotide | cytosol | 3.6.1.22, 3.6.1.9 | - | -
ATP:nicotinamide-nucleotide adenylyltransferase | ATP + Nicotinamide ribonucleotide <-> NAD + PPi | cytosol | 2.7.7.1, 2.7.7.18 | - | -
Nicotinamide-D-ribonucleotide amidohydrolase | H2O + Nicotinamide ribonucleotide -> NH3 + Nicotinate ribonucleotide | cytosol | 3.5.1.42 | - | -
Nicotinate D-ribonucleotide:pyrophosphate phosphoribosyltransferase | PPi + Nicotinate ribonucleotide <-> H+ + PRPP + Niacin | cytosol | 2.4.2.11 | - | -
Nicotinate D-ribonucleoside:orthophosphate ribosyltransferase | Phosphate + Nicotinate D-ribonucleoside <-> Niacin + Ribose 1-phosphate | cytosol | 2.4.2.1 | - | -
N-Ribosylnicotinamide:orthophosphate ribosyltransferase | Phosphate + N-Ribosylnicotinamide <-> Nicotinamide + Ribose 1-phosphate | cytosol | 2.4.2.1 | - | -
Nicotinamide amidohydrolase | H2O + Nicotinamide -> NH3 + Niacin | cytosol | 3.5.1.19 | - | -
ATP:nicotinamide-nucleotide adenylyltransferase | ATP + Nicotinate ribonucleotide <-> PPi + Deamido-NAD | cytosol | 2.7.7.1, 2.7.7.18 | - | -
Deamido-NAD+:L-glutamine amido-ligase (AMP-forming) | H2O + ATP + L-Glutamine + Deamido-NAD -> NAD + PPi + AMP + L-Glutamate | cytosol | 6.3.5.1 | - | -
Deamino-NAD+ nucleotidohydrolase | H2O + Deamido-NAD -> AMP + Nicotinate ribonucleotide | cytosol | 3.6.1.9, 3.6.1.22 | - | -
Nicotinate D-ribonucleotide phosphohydrolase | H2O + Nicotinate ribonucleotide -> Phosphate + H+ + Nicotinate D-ribonucleoside | cytosol | 3.1.3.5 | - | -
Nicotinamide ribonucleotide phosphohydrolase | H2O + Nicotinamide ribonucleotide -> Phosphate + H+ + N-Ribosylnicotinamide | cytosol | 3.1.3.5 | - | -

Subsystem: Nicotinate and nicotinamide metabolism